Pseudomonas monsensis PGSB 8459
===============================

Carbohydrate-active enzymes of this genome, by CAZy family (locus or protein name [GenBank protein]).
Taxonomy ID: 2745509
Lineage: cellular organisms; Bacteria; Pseudomonadati; Pseudomonadota; Gammaproteobacteria; Pseudomonadales; Pseudomonadaceae; Pseudomonas
Glycoside Hydrolases (GH) in 34 proteins; GlycosylTransferases (GT) in 46 proteins; Polysaccharide Lyases (PL) in 2 proteins; Carbohydrate Esterases (CE) in 4 proteins; Auxiliary Activitys (AA) in 1 proteins; Carbohydrate-Binding Modules (CBM) in 8 proteins

GH3
  HV782_019790 (NagZ) [QXI03205.1]
  HV782_007510 (BglX) [QXI01837.1]
GH13
  HV782_016080 (TreS) [QXH98095.1]
  HV782_016085 [QXH98096.1]
  HV782_016020 [QXH98083.1]
  HV782_023580 (TreC) [QXH99505.1]
GH15
  HV782_010375 [QXI02379.1]
GH17
  HV782_009040 [QXI02134.1]
GH17+GT2
  HV782_006525 [QXI01649.1]
GH18
  HV782_018245 [QXH98502.1]
GH19
  HV782_006910 [QXI01721.1]
GH23
  HV782_011195 [QXI02515.1]
  HV782_020540 [QXH98935.1]
  HV782_019855 [QXH98808.1]
  HV782_006050 (MltF) [QXI01558.1]
GH23+CBM50+CBM50
  HV782_017405 [QXH98341.1]
GH32
  HV782_015205 [QXH97931.1]
GH33
  HV782_016670 [QXH98198.1]
GH50
  HV782_007190 [QXI01775.1]
GH73
  HV782_008550 (FlgJ) [QXI02038.1]
GH77
  HV782_016015 (MalQ) [QXH98082.1]
GH102
  HV782_027195 [QXI00173.1]
GH103
  HV782_025595 [QXH99871.1]
  HV782_025630 (MltB) [QXH99877.1]
GH186
  HV782_002905 [QXI00965.1]
  HV782_006260 [QXI01599.1]
GHnc
  HV782_019660 [QXH98773.1]
  HV782_014455 [QXH97792.1]
  HV782_021180 (MltG) [QXH99056.1]
  HV782_025625 [QXH99876.1]
GT2
  HV782_005845 (Alg8) [QXI01517.1]
  HV782_003305 [QXI01042.1]
  HV782_001910 (PgaC) [QXI00776.1]
  HV782_011405 [QXI02556.1]
  HV782_002910 (MdoH) [QXI00966.1]
  HV782_016050 [QXH98089.1]
  HV782_011400 [QXI02555.1]
  HV782_020660 [QXH98958.1]
  HV782_008605 [QXI02049.1]
  HV782_015470 (ArnC) [QXH97977.1]
GT2+GT2
  HV782_008565 [QXI02041.1]
GT4
  HV782_019645 [QXH98770.1]
  HV782_020690 [QXH98962.1]
  HV782_020685 [QXI03214.1]
  HV782_020730 (fragment) [QXI03215.1]
  HV782_000900 [QXI00585.1]
  HV782_000890 [QXI00583.1]
  HV782_020745 [QXH98972.1]
  HV782_003270 [QXI01036.1]
  HV782_020740 [QXH98971.1]
  HV782_000895 [QXI00584.1]
  HV782_022635 [QXI03230.1]
  HV782_007720 [QXI01877.1]
  HV782_005485 [QXI01447.1]
  HV782_020735 [QXH98970.1]
  HV782_011415 [QXI02558.1]
GT5
  HV782_016005 (GlgA) [QXH98080.1]
GT9
  HV782_003260 (WaaF) [QXI01034.1]
  HV782_003265 (WaaC) [QXI01035.1]
GT19
  HV782_006640 (LpxB) [QXI01672.1]
GT28
  HV782_024045 (MurG) [QXH99592.1]
GT30
  HV782_003380 (WaaA) [QXI01057.1]
GT35
  HV782_002785 [QXI00942.1]
GT44
  HV782_004040 [QXI01180.1]
GT51
  HV782_027485 (MtgA) [QXI00230.1]
  HV782_024705 (MrcB) [QXH99702.1]
  HV782_003060 [QXI00995.1]
GT83
  HV782_015485 (ArnT) [QXH97980.1]
  HV782_015435 (ArnT) [QXH97971.1]
GT104
  HV782_020440 (EarP) [QXH98915.1]
GT119
  HV782_024050 (FtsW) [QXI03238.1]
  HV782_025635 (RodA) [QXI03253.1]
GT121
  HV782_011410 [QXI02557.1]
GTnc
  HV782_008630 (PseG) [QXI02054.1]
  HV782_014505 [QXH97802.1]
PL5
  HV782_005815 [QXI01511.1]
PL7
  HV782_027125 [QXI00159.1]
CE4
  HV782_009565 (PuuE) [QXI02232.1]
CE4+GH153
  HV782_001905 (PgaB) [QXI00775.1]
CE9
  HV782_006105 (NagA) [QXI01568.1]
CE11
  HV782_024015 (LpxC) [QXH99586.1]
AA10
  HV782_018250 [QXH98503.1]
CBM48+GH13
  HV782_016075 (GlgB) [QXH98094.1]
  HV782_016010 (TreZ) [QXH98081.1]
  HV782_016030 (GlgX) [QXH98085.1]
CBM50
  HV782_001120 [QXI00627.1]
  HV782_003580 [QXI03084.1]
  HV782_006725 [QXI01686.1]
  HV782_002425 (LysM) [QXI00874.1]